A KEGG organism pathway
Organism: Prevotella sp. oral taxon 299 (Prokaryotes > Bacteria > Bacteroidota > Prevotella)
Genes are placed on KEGG's reference pathway by orthology. The organism may not use every step.

## Genes
- HMPREF0669_00787: hypothetical protein [K08641; EC 3.4.13.22]
- HMPREF0669_01055: D-alanine-D-alanine ligase [K01921; EC 6.3.2.4]
- HMPREF0669_00284: alanine racemase [K01798; EC 5.1.1.1, 6.3.2.10]
- HMPREF0669_01044: UDP-N-acetylmuramoyl-tripeptide-D-alanyl-D-alanine ligase [K01929; EC 6.3.2.10]
- HMPREF0669_00957: phospho-N-acetylmuramoyl-pentapeptide-transferase [K01000; EC 2.7.8.13]
- HMPREF0669_01047: undecaprenyldiphospho-muramoylpentapeptide beta-N-acetylglucosaminyltransferase [K02563; EC 2.4.1.227]

The pathway described above: Vancomycin resistance - Prevotella sp. oral taxon 299
KEGG pathway pro01502
Class: Human Diseases > Drug resistance: antimicrobial
